Organism: Thermogemmata fonticola. Proteins placed by automatic annotation (unreviewed entries).

Sub-pathway: L-seryl-tRNA(Sec) from L-serine and tRNA(Sec)
Step 1 of 1: serine--tRNA ligase (EC 6.1.1.11). Genes: serS (H0921_14930, A0A7V9ACL9)
  tRNA(Sec) + L-serine + ATP = L-seryl-tRNA(Sec) + AMP + diphosphate + H(+) [RHEA:42580]
  tRNA(Ser) + L-serine + ATP = L-seryl-tRNA(Ser) + AMP + diphosphate + H(+) [RHEA:12292]

Sub-pathway: selenocysteinyl-tRNA(Sec) from L-seryl-tRNA(Sec) (bacterial route)
Step 1 of 1: L-seryl-tRNA(Sec) selenium transferase (EC 2.9.1.1). Genes: selA (H0921_15805, A0A7V8VGI8)
  L-seryl-tRNA(Sec) + selenophosphate + H(+) = L-selenocysteinyl-tRNA(Sec) + phosphate [RHEA:22728]

Pathway: selenocysteinyl-tRNA(Sec) biosynthesis (aminoacyl-trna biosynthesis) in Thermogemmata fonticola.
